Clade-specific metabolism > Brassicaceae > glucosinolate degradation > nitrilase
Vaccinium macrocarpon, MapMan bin assignment (PLAZA 5.0)

Identifier: 30.1.2.5
Parent bin: Clade-specific metabolism > Brassicaceae > glucosinolate degradation

Genes assigned to this bin (2):
- vmacro14336
- vmacro14337
